One subsystem of EMBL GEMs Leptospira noguchii serovar Panama str CZ214, a genome-scale metabolic model of Leptospira noguchii serovar Panama str CZ214: 5 reactions and 9 genes.
The model file names no subsystems; reactions are grouped by the subsystem or pathway that their identifiers have in BiGG, VMH, KEGG or MetaCyc, so a group may be only a fragment of its pathway.

- L-Alanine <=> D-Alanine in the cytosol. Alanine racemase (EC 5.1.1.1), encoded by WP_002179850.1.
- D-Alanine + Flavin adenine dinucleotide oxidized + H2O => Flavin adenine dinucleotide reduced + Ammonium + Pyruvate in the cytosol. D-Amino acid dehydrogenase (EC 1.4.99.1), encoded by WP_002179061.1.
- 2-Oxoglutarate + L-Alanine <=> L-Glutamate + Pyruvate in the cytosol. L-alanine transaminase (EC 2.6.1.2), encoded by WP_017215776.1.
- 2-Oxoglutarate + L-Aspartate <=> L-Glutamate + Oxaloacetate in the cytosol. Aspartate transaminase (EC 2.6.1.1), encoded by WP_002178435.1 or WP_002180523.1 or WP_017213172.1 or WP_020981171.1 or WP_020981204.1.
- 4-Phospho-L-aspartate + H+ + Nicotinamide adenine dinucleotide phosphate - reduced => L-Aspartate 4-semialdehyde + Nicotinamide adenine dinucleotide phosphate + Phosphate in the cytosol. Aspartate semialdehyde dehydrogenase  irreversible (EC 1.2.1.11), encoded by WP_002179712.1.

Genes: WP_002179850.1, WP_017215776.1, WP_002179712.1, WP_002178435.1, WP_002180523.1, WP_017213172.1, WP_020981171.1, WP_020981204.1, WP_002179061.1

Subsystem: Alanine and Aspartate Metabolism